MapMan bin: Enzyme classification > EC_5 isomerases > EC_5.3 intramolecular oxidoreductase
Species: Olea europaea
Database: MapMan bin assignment (PLAZA 5.0)
Identifier: 50.5.3
Parent bin: Enzyme classification > EC_5 isomerases

Genes assigned to this bin (5):
Oeu048241.1 Oeu064375.3 Oeu046126.3 Oeu052240.1 Oeu054233.2
